Homologous recombination - Cricetulus griseus (Chinese hamster)
KEGG pathway cge03440
Organism: Cricetulus griseus (Chinese hamster) (Eukaryotes > Animals > Mammals > Rodents)
Derived from the reference map by orthology, which does not show that the pathway is active here.
Class: Genetic Information Processing > Replication and repair

Homologous recombination (HR) is essential for the accurate repair of DNA double-strand breaks (DSBs), potentially lethal lesions. HR takes place in the late S-G2 phase of the cell cycle and involves the generation of a single-stranded region of DNA, followed by strand invasion, formation of a Holliday junction, DNA synthesis using the intact strand as a template, branch migration and resolution. It is investigated that RecA/Rad51 family proteins play a central role. The breast cancer susceptibility protein Brca2 and the RecQ helicase BLM (Bloom syndrome mutated) are tumor suppressors that maintain genome integrity, at least in part, through HR.

## Interactions and regulation (reference wiring, genes placed by orthology)
Key: -> activation, -| inhibition, => induced expression, =| repressed expression, --- binding, -+- dissociation, ..> indirect effect, -/- lost interaction, ... state change.
100754226 [ATM] phosphorylates Brca1
Brca1 --- Brip1; Bard1; Rbbp8; Palb2; Abraxas1
Brca1 is linked to Brca2 and Sem1 (relation type not given)
Rbbp8 --- Mre11
Brip1 --- Topbp1
Brca2 --- Sem1
Palb2 --- Brca2
Rad50 --- Mre11; Rbbp8
Rad50 is linked to Nbn (relation type not given)
Babam1 --- Babam2; Brcc3/100753541 [BRCC3]; Abraxas1
Babam1 is linked to Uimc1 (relation type not given)
Sycp3 -| Brca2

## Genes
Pnpt1 (100766803): polyribonucleotide nucleotidyltransferase 1, mitochondrial [K00962; EC 2.7.7.8]
Cdk1 (100766716): cyclin-dependent kinase 1 isoform X1 [K02087; EC 2.7.11.22, 2.7.11.23]
Cdk2 (100689039): cyclin-dependent kinase 2 [K02206; EC 2.7.11.22]
Mcm5 (100756580): DNA replication licensing factor MCM5 isoform X1 [K02209; EC 5.6.2.3]
Mcm7 (100770006): DNA replication licensing factor MCM7 isoform X2 [K02210; EC 5.6.2.3]
Mcm4 (100770466): DNA replication licensing factor MCM4 [K02212; EC 5.6.2.3]
Chek1 (100751099): serine/threonine-protein kinase Chk1 isoform X1 [K02216; EC 2.7.11.1]
Pold1 (100773935): DNA polymerase delta catalytic subunit isoform X2 [K02327; EC 2.7.7.7]
Pold2 (100762815): DNA polymerase delta subunit 2 isoform X1 [K02328]
Mcm2 (100769958): DNA replication licensing factor MCM2 [K02540; EC 5.6.2.3]
Mcm3 (100774903): DNA replication licensing factor MCM3 isoform X1 [K02541; EC 5.6.2.3]
Mcm6 (100767151): DNA replication licensing factor MCM6 [K02542; EC 5.6.2.3]
Rad1 (100756835): cell cycle checkpoint protein RAD1 [K02830; EC 3.1.11.2]
Ssbp1 (100772064): single-stranded DNA-binding protein, mitochondrial [K03111]
Top3b (100758653): DNA topoisomerase 3-beta-1 isoform X1 [K03165; EC 5.6.2.1]
Top3a (100772501): DNA topoisomerase 3-alpha isoform X1 [K03165; EC 5.6.2.1]
Pold3 (100756090): DNA polymerase delta subunit 3 isoform X1 [K03504]
Pold4 (100761682): DNA polymerase delta subunit 4 isoform X1 [K03505]
Tp53 (100682525): cellular tumor antigen p53 [K04451]
Rad51 (100689324): DNA repair protein RAD51 homolog 1 [K04482]
100754226: serine-protein kinase ATM isoform X6 [K04728; EC 2.7.11.1]
Atr (100766256): serine/threonine-protein kinase ATR [K06640; EC 2.7.11.1]
Chek2 (100769280): serine/threonine-protein kinase Chk2 isoform X1 [K06641; EC 2.7.11.1]
Rad17 (100773436): cell cycle checkpoint protein RAD17 [K06662]
Rpa1 (100772412): replication protein A 70 kDa DNA-binding subunit isoform X3 [K07466]
Mlh1 (100769879): DNA mismatch repair protein Mlh1 isoform X1 [K08734]
Msh6 (100771087): DNA mismatch repair protein Msh6 isoform X2 [K08737]
Brca2 (100689197): LOW QUALITY PROTEIN: breast cancer type 2 susceptibility protein isoform X7 [K08775]
Mus81 (100770181): crossover junction endonuclease MUS81 isoform X4 [K08991; EC 3.1.22.-]
Slx4 (100770082): structure-specific endonuclease subunit SLX4 [K10484]
Ube2n (100752830): ubiquitin-conjugating enzyme E2 N isoform X2 [K10580; EC 2.3.2.23]
Herc2 (100758957): E3 ubiquitin-protein ligase HERC2 isoform X1 [K10595; EC 2.3.2.26]
Brca1 (100770724): breast cancer type 1 susceptibility protein isoform X1 [K10605; EC 2.3.2.27]
Rad18 (100758311): E3 ubiquitin-protein ligase RAD18 isoform X1 [K10627; EC 2.3.2.27]
100759084: E3 ubiquitin-protein ligase RAD18 [K10627; EC 2.3.2.27]
Rnf8 (103162332): E3 ubiquitin-protein ligase RNF8 isoform X4 [K10667; EC 2.3.2.27]
Bard1 (100750589): BRCA1-associated RING domain protein 1 isoform X2 [K10683]
100757965: Unknown ubiquitin-conjugating enzyme E2 variant 1-like [K10704]
100759587: Unknown ubiquitin-conjugating enzyme E2 variant 1-like isoform X2 [K10704]
Ube2v2 (100764742): ubiquitin-conjugating enzyme E2 variant 2 isoform X4 [K10704]
100769951: Unknown ubiquitin-conjugating enzyme E2 variant 1-like isoform X2 [K10704]
Ube2v1 (103159460): ubiquitin-conjugating enzyme E2 variant 1 isoform X2 [K10704]
113838824: Unknown ubiquitin-conjugating enzyme E2 variant 1-like [K10704]
118237734: Unknown ubiquitin-conjugating enzyme E2 variant 1-like [K10704]
118239776: Unknown ubiquitin-conjugating enzyme E2 variant 1-like [K10704]
Topbp1 (100761910): DNA topoisomerase 2-binding protein 1 isoform X2 [K10728]
Recql4 (100754533): ATP-dependent DNA helicase Q4 isoform X2 [K10730; EC 5.6.2.4]
Rpa2 (100764034): replication protein A 32 kDa subunit isoform X2 [K10739]
Rpa3 (100760299): replication protein A 14 kDa subunit [K10740]
113837703: replication protein A 30 kDa subunit-like [K10741]
Dna2 (100761842): DNA replication ATP-dependent helicase/nuclease DNA2 [K10742; EC 5.6.2.3, 3.1.-.-]
Exo1 (100772338): exonuclease 1 isoform X1 [K10746; EC 3.1.-.-]
Lig1 (100767365): DNA ligase 1 isoform X2 [K10747; EC 6.5.1.1, 6.5.1.6, 6.5.1.7]
Mre11 (100750877): double-strand break repair protein MRE11 [K10865]
Rad50 (100755349): DNA repair protein RAD50 isoform X2 [K10866; EC 3.6.-.-]
Nbn (100750782): nibrin isoform X2 [K10867]
Rad51b (100756125): DNA repair protein RAD51 homolog 2 isoform X11 [K10869]
Rad51c (100689078): DNA repair protein RAD51 homolog 3 [K10870]
Rad51d (100766176): DNA repair protein RAD51 homolog 4 [K10871]
Rad52 (100689331): DNA repair protein RAD52 homolog [K10873]
Rad54l (100771751): DNA repair and recombination protein RAD54-like [K10875; EC 5.6.2.-]
Rad54b (100758942): DNA repair and recombination protein RAD54B isoform X2 [K10877; EC 5.6.2.-]
Xrcc2 (100750706): DNA repair protein XRCC2 isoform X2 [K10879]
Xrcc3 (103161145): DNA repair protein XRCC3 isoform X5 [K10880]
Sem1 (100753658): LOW QUALITY PROTEIN: 26S proteasome complex subunit SEM1 [K10881]
Eme1 (100759039): crossover junction endonuclease EME1 [K10882; EC 3.1.22.-]
Fancm (100768967): Fanconi anemia group M protein isoform X2 [K10896]
Palb2 (100773675): partner and localizer of BRCA2 isoform X1 [K10897]
Wrn (100753909): Werner syndrome ATP-dependent helicase isoform X1 [K10900; EC 5.6.2.4]
Blm (100762862): Bloom syndrome protein isoform X6 [K10901; EC 5.6.2.4]
100755041: ATP-dependent DNA helicase Q5 isoform X3 [K10902; EC 5.6.2.4]
Hus1 (100754140): checkpoint protein HUS1 isoform X1 [K10903]
Atrip (100762140): ATR-interacting protein isoform X1 [K10905]
Rmi1 (100763534): recQ-mediated genome instability protein 1 [K10990]
Rad9a (100761098): cell cycle checkpoint control protein RAD9A isoform X1 [K10994; EC 3.1.11.2]
Rtel1 (100762036): regulator of telomere elongation helicase 1 isoform X1 [K11136; EC 5.6.2.3]
100750550: histone H2A type 1-F [K11251]
100750854: histone H2A type 1-B [K11251]
100751726: histone H2A type 1-B [K11251]
100753804: histone H2A type 1-B [K11251]
100754143: LOW QUALITY PROTEIN: histone H2A.Z-like [K11251]
100754667: histone H2A.Z isoform X1 [K11251]
100754763: histone H2A-Bbd type 1 [K11251]
100756730: histone H2A type 4 [K11251]
100757539: histone H2AX [K11251]
100757684: histone H2A.J isoform X2 [K11251]
100757772: histone H2A type 2-A isoform X2 [K11251]
100758065: histone H2A type 2-A [K11251]
100758350: histone H2A type 2-A [K11251]
100759151: histone H2A type 1-F [K11251]
100760601: histone H2A type 1-B [K11251]
100761758: histone H2A type 1-F [K11251]
100762832: histone H2A-Bbd type 1 [K11251]
100763014: histone H2A type 3 isoform X2 [K11251]
100763078: histone H2A-Bbd type 2/3 [K11251]
100763852: histone H2A.Z isoform X2 [K11251]
100764242: core histone macro-H2A.2 isoform X1 [K11251]
100764913: histone H2A-Bbd type 2/3 [K11251]
100766018: histone H2A.V isoform X1 [K11251]
100766092: LOW QUALITY PROTEIN: histone H2A.Z [K11251]
100768185: histone H2A type 1-H [K11251]
100769039: histone H2A type 1-B [K11251]
100771856: core histone macro-H2A.1 isoform X1 [K11251]
100773020: histone H2A type 1-B [K11251]
100775043: histone H2A type 1-B [K11251]
103159401: histone H2A-Bbd type 1 [K11251]
103159947: histone H2A.V [K11251]
107979453: histone H2A.Z-like isoform X2 [K11251]
113833190: histone H2A type 2-B [K11251]
113835015: histone H2A type 1-F [K11251]
113837821: histone H2A-Bbd type 2/3-like [K11251]
113838636: histone H2A-Bbd type 2/3-like [K11251]
Pds5b (100758477): sister chromatid cohesion protein PDS5 homolog B isoform X11 [K11267]
Pds5a (100764706): sister chromatid cohesion protein PDS5 homolog A isoform X1 [K11267]
H1-6 (100752306): histone H1t [K11275]
H1-1 (100754977): histone H1.1 [K11275]
H1-5 (100760013): histone H1.5 [K11275]
100753541: lys-63-specific deubiquitinase BRCC36 [K11864; EC 3.4.19.-]
Brcc3 (100756268): lys-63-specific deubiquitinase BRCC36 isoform X2 [K11864; EC 3.4.19.-]
Babam2 (100756206): BRISC and BRCA1-A complex member 2 isoform X1 [K12173]
Slx1a (100752848): structure-specific endonuclease subunit SLX1 isoform X3 [K15078; EC 3.6.1.-]
Pif1 (100755109): ATP-dependent DNA helicase PIF1 [K15255; EC 5.6.2.3]
Gen1 (100754800): flap endonuclease GEN homolog 1 isoform X1 [K15338; EC 3.1.-.-]
Brip1 (100774617): Fanconi anemia group J protein isoform X1 [K15362; EC 5.6.2.3]
Rmi2 (100751512): recQ-mediated genome instability protein 2 isoform X2 [K15365]
Pias4 (100764375): E3 SUMO-protein ligase PIAS4 isoform X2 [K16065; EC 2.3.2.27]
Sycp3 (100771868): synaptonemal complex protein 3 isoform X2 [K19528]
Rbbp8 (100765239): DNA endonuclease RBBP8 isoform X1 [K20773; EC 3.1.-.-]
Abraxas1 (100766855): BRCA1-A complex subunit Abraxas 1 isoform X2 [K20774]
Uimc1 (100773489): BRCA1-A complex subunit RAP80 isoform X1 [K20775]
Babam1 (100755943): BRISC and BRCA1-A complex member 1 isoform X1 [K20776]
Rnf168 (100753166): E3 ubiquitin-protein ligase RNF168 [K20779; EC 2.3.2.31]
103159657: E3 ubiquitin-protein ligase RNF168-like [K20779; EC 2.3.2.31]
Mdc1 (100756160): mediator of DNA damage checkpoint protein 1 [K20780]
Tp53bp1 (100767736): TP53-binding protein 1 isoform X1 [K20915]
100757511: LOW QUALITY PROTEIN: E3 SUMO-protein ligase NSE2-like isoform X2 [K22756; EC 2.3.2.-]
103159000: E3 SUMO-protein ligase NSE2 isoform X1 [K22756; EC 2.3.2.-]
Fignl1 (100758940): fidgetin-like protein 1 [K22766; EC 5.6.2.-]
Smc5 (100758700): structural maintenance of chromosomes protein 5 isoform X6 [K22803]
Smc6 (100757987): structural maintenance of chromosomes protein 6 isoform X5 [K22804]
Spidr (100771321): DNA repair-scaffolding protein isoform X2 [K22806]
Nsmce1 (100763072): non-structural maintenance of chromosomes element 1 homolog isoform X2 [K22817; EC 2.3.2.27]
100763256: non-structural maintenance of chromosomes element 3 homolog isoform X2 [K22823]
100764696: non-structural maintenance of chromosomes element 3 homolog [K22823]
100772988: LOW QUALITY PROTEIN: non-structural maintenance of chromosomes element 3 homolog isoform X2 [K22823]
Nsmce4a (100774921): non-structural maintenance of chromosomes element 4 homolog A [K22825]
Zswim7 (100760249): zinc finger SWIM domain-containing protein 7 isoform X2 [K25770]
Swsap1 (100754673): ATPase SWSAP1 [K25771]
Slf1 (100753941): SMC5-SMC6 complex localization factor protein 1 isoform X1 [K26126]
Slf2 (100756312): SMC5-SMC6 complex localization factor protein 2 isoform X1 [K26127]
